# Valine, leucine and isoleucine biosynthesis - Chitinophaga sp. MD30
KEGG pathway chim00290
Organism: Chitinophaga sp. MD30 (Prokaryotes > Bacteria > Bacteroidota > Chitinophaga)
Projected from a reference pathway through KEGG orthologs, so not all of it need apply to this organism.
Class: Metabolism > Amino acid metabolism

[Valine/isoleucine biosynthesis, pyruvate => valine / 2-oxobutanoate => isoleucine (module M00019, complete in this genome)]
1. Pyruvate => (S)-2-Acetolactate. (S)-2-Acetolactate + CO2 <=> 2 Pyruvate (R00226, EC 2.2.1.6). Catalysed by acetolactate synthase I/II/III large subunit: CK934_03510, ilvB (CK934_11400); acetolactate synthase I/III small subunit: ilvN (CK934_11405).
2. (S)-2-Acetolactate <=> 3-Hydroxy-3-methyl-2-oxobutanoic acid (R05071, EC 1.1.1.86). Catalysed by ketol-acid reductoisomerase: ilvC (CK934_11410).
3. 3-Hydroxy-3-methyl-2-oxobutanoic acid <=> (R)-2,3-Dihydroxy-3-methylbutanoate. (R)-2,3-Dihydroxy-3-methylbutanoate + NADP+ <=> 3-Hydroxy-3-methyl-2-oxobutanoic acid + NADPH + H+ (R04440, EC 1.1.1.86). Catalysed by ketol-acid reductoisomerase: ilvC.
Alternative to steps 2-3: (S)-2-Acetolactate => (R)-2,3-Dihydroxy-3-methylbutanoate. (R)-2,3-Dihydroxy-3-methylbutanoate + NADP+ <=> (S)-2-Acetolactate + NADPH + H+ (R04439, EC 1.1.1.86). Catalysed by ketol-acid reductoisomerase: ilvC.
4. (R)-2,3-Dihydroxy-3-methylbutanoate => 3-Methyl-2-oxobutanoic acid. (R)-2,3-Dihydroxy-3-methylbutanoate <=> 3-Methyl-2-oxobutanoic acid + H2O (R04441, EC 4.2.1.9). Catalysed by dihydroxy-acid dehydratase: ilvD (CK934_11395).
5. 3-Methyl-2-oxobutanoic acid => L-Valine. L-Valine + 2-Oxoglutarate <=> 3-Methyl-2-oxobutanoic acid + L-Glutamate (R01214, EC 2.6.1.42). Catalysed by branched-chain amino acid aminotransferase: CK934_03950, CK934_10080, CK934_11390, CK934_29000.
6. New starting compound: 2-Oxobutanoate => (S)-2-Aceto-2-hydroxybutanoate. Pyruvate + 2-Oxobutanoate <=> (S)-2-Aceto-2-hydroxybutanoate + CO2 (R08648, EC 2.2.1.6). Catalysed by acetolactate synthase I/II/III large subunit: CK934_03510, ilvB; acetolactate synthase I/III small subunit: ilvN.
7. (S)-2-Aceto-2-hydroxybutanoate <=> (R)-3-Hydroxy-3-methyl-2-oxopentanoate (R05069, EC 1.1.1.86). Catalysed by ketol-acid reductoisomerase: ilvC.
8. (R)-3-Hydroxy-3-methyl-2-oxopentanoate <=> (R)-2,3-Dihydroxy-3-methylpentanoate. (R)-2,3-Dihydroxy-3-methylpentanoate + NADP+ <=> (R)-3-Hydroxy-3-methyl-2-oxopentanoate + NADPH + H+ (R05068, EC 1.1.1.86). Catalysed by ketol-acid reductoisomerase: ilvC.
9. (R)-2,3-Dihydroxy-3-methylpentanoate => (S)-3-Methyl-2-oxopentanoic acid. (R)-2,3-Dihydroxy-3-methylpentanoate <=> (S)-3-Methyl-2-oxopentanoic acid + H2O (R05070, EC 4.2.1.9). Catalysed by dihydroxy-acid dehydratase: ilvD.
10. (S)-3-Methyl-2-oxopentanoic acid => L-Isoleucine. L-Isoleucine + 2-Oxoglutarate <=> (S)-3-Methyl-2-oxopentanoic acid + L-Glutamate (R02199, EC 2.6.1.42). Catalysed by branched-chain amino acid aminotransferase: CK934_03950, CK934_10080, CK934_11390, CK934_29000.

[Isoleucine biosynthesis, pyruvate => 2-oxobutanoate (module M00535, complete in this genome)]
1. Pyruvate => (R)-2-Methylmalate. Acetyl-CoA + Pyruvate + H2O <=> (R)-2-Methylmalate + CoA (R07399, EC 2.3.3.21). Catalysed by (R)-citramalate synthase: CK934_17705.
2. (R)-2-Methylmalate => 2-Methylmaleate. (R)-2-Methylmalate <=> 2-Methylmaleate + H2O (R03896, EC 4.2.1.35). Catalysed by 3-isopropylmalate/(R)-2-methylmalate dehydratase large subunit: leuC (CK934_11925), leuC (CK934_17715); 3-isopropylmalate/(R)-2-methylmalate dehydratase small subunit: leuD (CK934_11935), leuD (CK934_17710).
3. 2-Methylmaleate => D-erythro-3-Methylmalate. 2-Methylmaleate + H2O <=> D-erythro-3-Methylmalate (R03898, EC 4.2.1.35). Catalysed by 3-isopropylmalate/(R)-2-methylmalate dehydratase large subunit: leuC; 3-isopropylmalate/(R)-2-methylmalate dehydratase small subunit: leuD.
4. D-erythro-3-Methylmalate => 2-Oxobutanoate. 2-Oxobutanoate + CO2 + NADH + H+ <=> D-erythro-3-Methylmalate + NAD+ (R00994, EC 1.1.1.85). Catalysed by 3-isopropylmalate dehydrogenase: leuB (CK934_11940), leuB (CK934_17700).

[Leucine biosynthesis, 2-oxoisovalerate => 2-oxoisocaproate (module M00432, complete in this genome)]
1. 3-Methyl-2-oxobutanoic acid + Acetyl-CoA => alpha-Isopropylmalate. alpha-Isopropylmalate + CoA <=> Acetyl-CoA + 3-Methyl-2-oxobutanoic acid + H2O (R01213, EC 2.3.3.13). Catalysed by 2-isopropylmalate synthase: CK934_11945.
2. alpha-Isopropylmalate <=> (2R,3S)-3-Isopropylmalate. alpha-Isopropylmalate <=> 2-Isopropylmaleate + H2O (R03968, EC 4.2.1.33). Catalysed by 3-isopropylmalate/(R)-2-methylmalate dehydratase large subunit: leuC; 3-isopropylmalate/(R)-2-methylmalate dehydratase small subunit: leuD. Then: (2R,3S)-3-Isopropylmalate <=> 2-Isopropylmaleate + H2O (R04001, EC 4.2.1.33). Catalysed by 3-isopropylmalate/(R)-2-methylmalate dehydratase large subunit: leuC; 3-isopropylmalate/(R)-2-methylmalate dehydratase small subunit: leuD.
3. (2R,3S)-3-Isopropylmalate => 4-Methyl-2-oxopentanoate. (2R,3S)-3-Isopropylmalate + NAD+ <=> (2S)-2-Isopropyl-3-oxosuccinate + NADH + H+ (R04426, EC 1.1.1.85). Catalysed by 3-isopropylmalate dehydrogenase: leuB. Then: 4-Methyl-2-oxopentanoate + CO2 <=> (2S)-2-Isopropyl-3-oxosuccinate (R01652). Non-enzymatic.

[Further reactions]
L-Threonine => 2-Oxobutanoate. L-Threonine <=> 2-Oxobutanoate + Ammonia (R00996, EC 4.3.1.19). Catalysed by threonine dehydratase: CK934_11415.
L-Leucine <=> 4-Methyl-2-oxopentanoate. L-Leucine + 2-Oxoglutarate <=> 4-Methyl-2-oxopentanoate + L-Glutamate (R01090, EC 2.6.1.42). Catalysed by branched-chain amino acid aminotransferase: CK934_03950, CK934_10080, CK934_11390, CK934_29000.

[Compounds on the reference map, across all species]
Pyruvate; Acetyl-CoA; 2-Oxobutanoate; L-Leucine; 3-Methyl-2-oxobutanoic acid; L-Valine; L-Threonine; 4-Methyl-2-oxopentanoate; L-Isoleucine; (S)-3-Methyl-2-oxopentanoic acid; 2-Methylmaleate; alpha-Isopropylmalate; (R)-2-Methylmalate; 2-Isopropylmaleate; 3-Hydroxy-3-methyl-2-oxobutanoic acid; (2S)-2-Isopropyl-3-oxosuccinate; (R)-2,3-Dihydroxy-3-methylbutanoate; (2R,3S)-3-Isopropylmalate; (S)-2-Aceto-2-hydroxybutanoate; (R)-2,3-Dihydroxy-3-methylpentanoate; (S)-2-Acetolactate; D-erythro-3-Methylmalate; (R)-3-Hydroxy-3-methyl-2-oxopentanoate

[Modules complete in this genome]
Valine/isoleucine biosynthesis, pyruvate => valine / 2-oxobutanoate => isoleucine (M00019)
Isoleucine biosynthesis, pyruvate => 2-oxobutanoate (M00535)
Isoleucine biosynthesis, threonine => 2-oxobutanoate => isoleucine (M00570)
Leucine biosynthesis, 2-oxoisovalerate => 2-oxoisocaproate (M00432)

[Related pathways]
Glycine, serine and threonine metabolism; Valine, leucine and isoleucine degradation; Pyruvate metabolism
